A KEGG organism pathway
Organism: Niastella koreensis (Prokaryotes > Bacteria > Bacteroidota > Niastella)
Genes are placed on KEGG's reference pathway by orthology. The organism may not use every step.

## Genes
Niako_4501: peptidase M15D vanX D-ala-D-ala dipeptidase [K08641; EC 3.4.13.22]
Niako_0318: D-alanine--D-alanine ligase [K01921; EC 6.3.2.4]
Niako_5631: UDP-N-acetylmuramoyl-tripeptide--D-alanyl-D-alanine ligase [K01798; EC 5.1.1.1, 6.3.2.10]
Niako_6992: UDP-N-acetylmuramoyl-tripeptide--D-alanyl-D-alanine ligase [K01929; EC 6.3.2.10]
Niako_7320: Phospho-N-acetylmuramoyl-pentapeptide-transferase [K01000; EC 2.7.8.13]
Niako_7323: UDP-N-acetylglucosamine--N-acetylmuramyl-(pentapeptide) pyrophosphoryl-undecaprenol N-acetylglucosamine transferase [K02563; EC 2.4.1.227]

Name of this pathway: Vancomycin resistance - Niastella koreensis
KEGG pathway nko01502
Class: Human Diseases > Drug resistance: antimicrobial
